Novobiocin biosynthesis in Erwinia pyrifoliae (strain DSM 12163 / CIP 106111 / Ep16/96)
Subsystem of Path2Models BMID000000142524, a genome-scale metabolic model of Erwinia pyrifoliae (strain DSM 12163 / CIP 106111 / Ep16/96). It holds 2 reactions and 3 genes.
The model assigns no subsystems; reactions are grouped by the KEGG pathway of their KEGG reaction, so a group may be only a fragment of its pathway. Arrows are two-way because the pipeline did not curate directions.

- 2-oxoglutarate + L-tyrosine zwitterion <-> 3-(4-hydroxyphenyl)pyruvate + L-glutamate in the intracellular. L-tyrosine:2-oxoglutarate aminotransferase (EC 2.6.1.1, 2.6.1.5, 2.6.1.57, 2.6.1.9), encoded by EPYR_01512 or EPYR_03566. KEGG R00734.
- prephenate + NAD(+) <-> NADH(2-) + CO(2) + 3-(4-hydroxyphenyl)pyruvate in the intracellular. Prephenate:NAD+ oxidoreductase(decarboxylating) (EC 1.3.1.12, 1.3.1.43, 1.3.1.52), encoded by EPYR_03012. KEGG R01728.